Prephenate biosynthesis in Pseudoalteromonas ulvae

Class: Metabolic intermediate biosynthesis. Proteins placed by automatic annotation (unreviewed entries).

Sub-pathway: prephenate from chorismate
Step 1 of 1: chorismate mutase (EC 5.4.99.5); prephenate dehydratase (EC 4.2.1.51). Genes: B1199_03955 (A0A244CUX5)
  chorismate = prephenate [RHEA:13897]
  prephenate + H(+) = 3-phenylpyruvate + CO2 + H2O [RHEA:21648]

Not placed at a step:
Other members. Genes: tyrA (B1199_03950, A0A244CUY0)
